A KEGG organism pathway
Organism: Treponema medium (Prokaryotes > Bacteria > Spirochaetota > Treponema)
The steps and any description are KEGG's general ones. This genome's genes are matched to them by orthology.

Interactions and regulation (reference wiring, genes placed by orthology):
  R-THMF is linked to DWB79_02645 [lsrR] (relation type not given).
  DWB79_02645 [lsrR] represses expression of DWB79_02665 [lsrB], DWB79_02655 [lsrC], DWB79_02660 [lsrD], DWB79_02670 [lsrF], DWB79_02640 [lsrK] and DWB79_02645 [lsrR].

Genes:
  DWB79_07035: 3-deoxy-7-phosphoheptulonate synthase [K01626; EC 2.5.1.54]
  DWB79_02665: hypothetical protein [K10555]
  DWB79_02655: ABC transporter permease [K10556]
  DWB79_02660: autoinducer 2 import system permease LsrD [K10557]
  DWB79_02640: autoinducer-2 kinase [K11216; EC 2.7.1.189]
  DWB79_02645: hypothetical protein [K11531]
  DWB79_02670: 3-hydroxy-5-phosphonooxypentane-2,4-dione thiolase [K08321; EC 2.3.1.245]
  DWB79_01085: AMP-binding protein [K01897; EC 6.2.1.3]
  DWB79_07155: long-chain fatty acid--CoA ligase [K01897; EC 6.2.1.3]
  DWB79_07380: AMP-dependent synthetase [K01897; EC 6.2.1.3]
  DWB79_11150: long-chain fatty acid--CoA ligase [K01897; EC 6.2.1.3]
  DWB79_02430: Crp/Fnr family transcriptional regulator [K10914]
  DWB79_06425: peptide ABC transporter substrate-binding protein [K15580]
  DWB79_10125: peptide ABC transporter substrate-binding protein [K15580]
  oppB (DWB79_06430): oligopeptide ABC transporter permease OppB [K15581]
  DWB79_06435: ABC transporter permease [K15582]
  DWB79_06440: ABC transporter ATP-binding protein [K15583]
  DWB79_06445: ATP-binding cassette domain-containing protein [K10823]
  DWB79_10905: ABC transporter ATP-binding protein [K10823]
  DWB79_08605: oligopeptide ABC transporter substrate-binding protein [K02035]
  DWB79_08595: ABC transporter permease [K02033]
  DWB79_10895: ABC transporter permease [K02033]
  DWB79_08600: ABC transporter permease [K02034]
  DWB79_10900: ABC transporter permease [K02034]
  DWB79_08585: ABC transporter ATP-binding protein [K02031]
  DWB79_08590: ABC transporter ATP-binding protein [K02032]
  yidC (DWB79_01845): membrane protein insertase YidC [K03217]
  secE (DWB79_06585): preprotein translocase subunit SecE [K03073]
  secG (DWB79_00670): preprotein translocase subunit SecG [K03075]
  secY (DWB79_03075): preprotein translocase subunit SecY [K03076]
  yajC (DWB79_01825): preprotein translocase subunit YajC [K03210]
  secA (DWB79_05605): preprotein translocase subunit SecA [K03070; EC 7.4.2.8]
  ftsY (DWB79_08675): signal recognition particle-docking protein FtsY [K03110]
  ffh (DWB79_01800): signal recognition particle protein [K03106; EC 3.6.5.4]

Name of this pathway: Quorum sensing - Treponema medium
KEGG pathway tmed02024
Class: Cellular Processes > Cellular community - prokaryotes

Quorum sensing (QS) is a regulatory system that allows bacteria to share information about cell density and adjust gene expression accordingly. All QS bacteria produce and release chemical signal molecules called autoinducers (AIs) that increase in concentration as a function of cell density. The most commonly studied AIs belong to one of the following three categories: acylated homoserine lactones, also referred to as AI-1, used by Gram-negative bacteria; peptide signals, used by Gram-positive bacteria; and AI-2, used by both Gram-negative and Gram-positive bacteria. QS can be divided into at least 4 steps: production of AIs by the bacterial cell; release of AIs, either actively or passively, into the surrounding environment; recognition of AIs by specific receptors; and leading to changes in gene regulation once they exceed a threshold concentration. The processes controlled by QS include virulence, competence, conjugation, antibiotic production, motility, sporulation, and biofilm formation.
